GMP biosynthesis in Mangrovactinospora gilvigrisea

Class: Purine metabolism. Proteins placed by automatic annotation (unreviewed entries).

Sub-pathway: GMP from XMP (L-Gln route)
Step 1 of 1: GMP synthase (glutamine-hydrolyzing) (EC 6.3.5.2). Genes: guaA (BIV57_01885, A0A1J7BKQ3)
  XMP + L-glutamine + ATP + H2O = GMP + L-glutamate + AMP + diphosphate + 2 H(+) [RHEA:11680]
